Arabinogalactan biosynthesis - Mycobacterium - Mycolicibacterium hassiacum
KEGG pathway mhas00572
Organism: Mycolicibacterium hassiacum (Prokaryotes > Bacteria > Actinomycetota > Mycolicibacterium)
Genes are placed on KEGG's reference pathway by orthology. The organism may not use every step.
Class: Metabolism > Glycan biosynthesis and metabolism

Galactofuranan biosynthesis, decaprenyl phosphate + UDP-GlcNAc (+ dTDP-Rha/UDP-Galf) => GL-5 (module M00888, complete in this genome):
1. Decaprenol phosphate + UDP-N-acetyl-D-glucosamine => GlcNAc-pyrophosphoryldecaprenol. UDP-N-acetyl-D-glucosamine + Decaprenol phosphate <=> UMP + GlcNAc-pyrophosphoryldecaprenol (R12075, EC 2.7.8.35). Catalysed by UDP-GlcNAc:undecaprenyl-phosphate/decaprenyl-phosphate GlcNAc-1-phosphate transferase: wecA (MHAS_02709).
2. GlcNAc-pyrophosphoryldecaprenol + dTDP-L-rhamnose => Rhamnosyl-N-acetyl-glucosaminyl-decaprenyl diphosphate. dTDP-L-rhamnose + GlcNAc-pyrophosphoryldecaprenol <=> dTDP + Rhamnosyl-N-acetyl-glucosaminyl-decaprenyl diphosphate (R12077, EC 2.4.1.289). Catalysed by N-acetylglucosaminyl-diphospho-decaprenol L-rhamnosyltransferase: wbbL (MHAS_00500).
3. Rhamnosyl-N-acetyl-glucosaminyl-decaprenyl diphosphate + UDP-alpha-D-galactofuranose => Glycolipid 3. UDP-alpha-D-galactofuranose + Rhamnosyl-N-acetyl-glucosaminyl-decaprenyl diphosphate <=> UDP + Glycolipid 3 (R12078, EC 2.4.1.287). Catalysed by rhamnopyranosyl-N-acetylglucosaminyl-diphospho-decaprenol beta-1,3/1,4-galactofuranosyltransferase: glfT1 (MHAS_04514).
4. Glycolipid 3 => Glycolipid 4. UDP-alpha-D-galactofuranose + Glycolipid 3 <=> UDP + Glycolipid 4 (R12079, EC 2.4.1.287). Catalysed by rhamnopyranosyl-N-acetylglucosaminyl-diphospho-decaprenol beta-1,3/1,4-galactofuranosyltransferase: glfT1.
5. Glycolipid 4 => Glycolipid 5. UDP-alpha-D-galactofuranose + Glycolipid 4 <=> UDP + Glycolipid 5 (R12080, EC 2.4.1.288). Catalysed by galactofuranosylgalactofuranosylrhamnosyl-N-acetylglucosaminyl-diphospho-decaprenol beta-1,5/1,6-galactofuranosyltransferase: glfT2 (MHAS_04489).

Further reactions:
AGP + Trehalose monomycolate => mAGP. Trehalose monomycolate + AGP <=> alpha,alpha-Trehalose + mAGP (R13278, EC 2.3.1.-). Catalysed by diacylglycerol O-acyltransferase / trehalose O-mycolyltransferase / mycolyltransferase Ag85: fbpC_1 (MHAS_00109), fbpB_1 (MHAS_00637), fbpC_3 (MHAS_01844), fbpC_4 (MHAS_01874), fbpB_2 (MHAS_04493).

Other genes on the map:
aftA (MHAS_04504): Galactan 5-O-arabinofuranosyltransferase [K13686; EC 2.4.2.46]
aftB (MHAS_04492): Terminal beta-(1->2)-arabinofuranosyltransferase [K13687; EC 2.4.2.-]
aftC (MHAS_02308): Alpha-(1->3)-arabinofuranosyltransferase [K16647; EC 2.4.2.47]
embA (MHAS_04502): putative arabinosyltransferase A [K11385; EC 2.4.2.-]
embB (MHAS_04501): putative arabinosyltransferase B [K11386; EC 2.4.2.-]
aftD (MHAS_04570): Alpha-(1->3)-arabinofuranosyltransferase [K16648; EC 2.4.2.-]
msrR_1 (MHAS_00498): Regulatory protein MsrR [K27775]

Modules complete in this genome:
Galactofuranan biosynthesis, decaprenyl phosphate + UDP-GlcNAc (+ dTDP-Rha/UDP-Galf) => GL-5 (M00888)
